AMP biosynthesis via salvage pathway in Phyllostomus discolor

Class: Purine metabolism. Proteins placed by automatic annotation (unreviewed entries).

Sub-pathway: AMP from adenine
Step 1 of 1: adenine phosphoribosyltransferase (EC 2.4.2.7). Genes: APRT (A0A6J2KQE6)
  AMP + diphosphate = 5-phospho-alpha-D-ribose 1-diphosphate + adenine [RHEA:16609]

Sub-pathway: AMP from adenosine
Step 1 of 1: adenosine kinase (EC 2.7.1.20). Genes: ADK (A0A6J2LIC3)
  adenosine + ATP = AMP + ADP + H(+) [RHEA:20824]
